# Protein biosynthesis > ribosome biogenesis > large ribosomal subunit (LSU) > LSU proteome > component RPL13

Organism: Trochodendron aralioides
Source: MapMan bin assignment (PLAZA 5.0)

Genes assigned to this bin (4):
- TAR369G0760
- TAR374G1187
- TAR375G0319
- TAR636G1156

Identifier: 17.1.2.1.13
Parent bin: Protein biosynthesis > ribosome biogenesis > large ribosomal subunit (LSU) > LSU proteome
